Organism: Fragaria vesca
Source: MapMan bin assignment (PLAZA 5.0)

Genes assigned to this bin (2):
- FvH4_c3g00160
- FvH4_6g09000

MapMan bin: Protein translocation > chloroplast > inner envelope TIC translocation system > AAA-ATPase motor complex > regulatory component YCF2
Identifier: 23.1.3.4.2
Parent bin: Protein translocation > chloroplast > inner envelope TIC translocation system > AAA-ATPase motor complex
